UMP biosynthesis via salvage pathway in Deinococcus arenae

Class: Pyrimidine metabolism. Proteins placed by automatic annotation (unreviewed entries).

Sub-pathway: UMP from uracil
Step 1 of 1: uracil phosphoribosyltransferase (EC 2.4.2.9). Genes: upp (GCM10008956_09010, A0A8H9GLC7)
  UMP + diphosphate = 5-phospho-alpha-D-ribose 1-diphosphate + uracil [RHEA:13017]

Sub-pathway: UMP from uridine
Step 1 of 1: uridine/cytidine kinase (EC 2.7.1.48). Genes: udk (GCM10008956_35040, A0A8H9L8E5)
  cytidine + ATP = CMP + ADP + H(+) [RHEA:24674]
  uridine + ATP = UMP + ADP + H(+) [RHEA:16825]
